A KEGG organism pathway
Organism: Paraburkholderia hospita (Prokaryotes > Bacteria > Betaproteobacteria > Paraburkholderia)
The steps and any description are KEGG's general ones. This genome's genes are matched to them by orthology.

## Interactions and regulation (reference wiring, genes placed by orthology)
UDPMurNAc(oyl-L-Ala-D-gamma-Glu-L-Lys-D-Ala-D-Ala) inhibits C2L64_07640 [ampR].
C2L64_07640 [ampR] represses expression of C2L64_07650 [ampC].
C2L64_26875 [ompU] activates beta-Lactam antibiotics.
beta-Lactam antibiotics inhibits C2L64_06985 [mrcA] group (C2L64_06985 [mrcA], C2L64_31355 [mrcA], C2L64_20635 [mrcA], C2L64_16655 [mrcA]), mrdA, C2L64_30780 [ftsI]/C2L64_15940 [ftsI] and the complex of C2L64_02645 [acrB] group (C2L64_02645 [acrB], C2L64_26115 [acrB], C2L64_35230 [acrB], C2L64_48380 [acrB], C2L64_14425 [acrB], C2L64_03590 [acrB], C2L64_27100 [acrB], C2L64_44120 [acrB]) + C2L64_02640 [acrA] group (C2L64_02640 [acrA], C2L64_26110 [acrA], C2L64_35225 [acrA], C2L64_48385 [acrA], C2L64_14420 [acrA], C2L64_03585 [acrA], C2L64_27105 [acrA], C2L64_44125 [acrA], C2L64_44295 [acrA]) + C2L64_10780 [tolC] group (C2L64_10780 [tolC], C2L64_02650 [oprM], C2L64_26120 [oprM], C2L64_48375 [oprM], C2L64_03595 [oprM], C2L64_27095 [oprM], C2L64_44115 [oprM]).
beta-Lactam antibiotics indirectly activates C2L64_00280 [ampG] and oppB group (oppB, oppD, C2L64_20050 [oppA], C2L64_20040 [oppC], C2L64_20030 [oppF]).
oppB group indirectly activates C2L64_04685 [nagZ].
C2L64_00280 [ampG] indirectly activates C2L64_04685 [nagZ].
C2L64_04685 [nagZ] indirectly inhibits C2L64_07640 [ampR].
C2L64_07650 [ampC] inhibits beta-Lactam antibiotics.
C2L64_07645 [penP]/C2L64_12505 [penP] inhibits beta-Lactam antibiotics.

## Genes
C2L64_26875: porin [K08720]
C2L64_00280: MFS transporter [K08218]
C2L64_04685: beta-N-acetylhexosaminidase [K01207; EC 3.2.1.52]
C2L64_07640: LysR family transcriptional regulator [K17850]
C2L64_07650: class C beta-lactamase [K01467; EC 3.5.2.6]
C2L64_20050: peptide ABC transporter substrate-binding protein [K15580]
oppB (C2L64_20045): oligopeptide transporter permease [K15581]
C2L64_20040: peptide ABC transporter permease [K15582]
oppD (C2L64_20035): ABC transporter ATP-binding protein [K15583]
C2L64_20030: ABC transporter ATP-binding protein [K10823]
C2L64_07645: class A beta-lactamase [K17836; EC 3.5.2.6]
C2L64_12505: class A beta-lactamase [K17836; EC 3.5.2.6]
C2L64_02640: efflux RND transporter periplasmic adaptor subunit [K03585]
C2L64_26110: efflux transporter periplasmic adaptor subunit [K03585]
C2L64_35225: efflux transporter periplasmic adaptor subunit [K03585]
C2L64_48385: efflux transporter periplasmic adaptor subunit [K03585]
C2L64_14420: MexH family multidrug efflux RND transporter periplasmic adaptor subunit [K03585]
C2L64_03585: efflux transporter periplasmic adaptor subunit [K03585]
C2L64_27105: efflux RND transporter periplasmic adaptor subunit [K03585]
C2L64_44125: MexE family multidrug efflux RND transporter periplasmic adaptor subunit [K03585]
C2L64_44295: efflux RND transporter periplasmic adaptor subunit [K03585]
C2L64_02645: hydrophobe/amphiphile efflux-1 family RND transporter [K18138]
C2L64_26115: hydrophobe/amphiphile efflux-1 family RND transporter [K18138]
C2L64_35230: hydrophobe/amphiphile efflux-1 family RND transporter [K18138]
C2L64_48380: hydrophobe/amphiphile efflux-1 family RND transporter [K18138]
C2L64_14425: multidrug efflux protein [K18138]
C2L64_03590: hydrophobe/amphiphile efflux-1 family RND transporter [K18138]
C2L64_27100: multidrug efflux RND transporter permease subunit [K18138]
C2L64_44120: multidrug efflux RND transporter permease subunit [K18138]
C2L64_02650: multidrug transporter [K18139]
C2L64_26120: RND transporter [K18139]
C2L64_48375: multidrug transporter [K18139]
C2L64_03595: RND transporter [K18139]
C2L64_27095: RND transporter [K18139]
C2L64_44115: multidrug transporter [K18139]
C2L64_10780: TolC family protein [K12340]
C2L64_06985: penicillin-binding protein [K05366; EC 2.4.99.28, 3.4.16.4]
C2L64_31355: penicillin-binding protein [K05366; EC 2.4.99.28, 3.4.16.4]
C2L64_20635: penicillin-binding protein [K05366; EC 2.4.99.28, 3.4.16.4]
C2L64_16655: penicillin-binding protein 1A [K05366; EC 2.4.99.28, 3.4.16.4]
mrdA (C2L64_00230): penicillin-binding protein 2 [K05515; EC 3.4.16.4]
C2L64_30780: penicillin-binding protein 2 [K03587; EC 3.4.16.4]
C2L64_15940: penicillin-binding protein 2 [K03587; EC 3.4.16.4]

This pathway is beta-Lactam resistance - Paraburkholderia hospita.
KEGG pathway phs01501
Class: Human Diseases > Drug resistance: antimicrobial
